One subsystem of EMBL GEMs Desulfovibrio gracilis DSM 16080, a genome-scale metabolic model of Desulfovibrio gracilis DSM 16080: 3 reactions and 3 genes.
The model file names no subsystems; reactions are grouped by the subsystem or pathway that their identifiers have in BiGG, VMH, KEGG or MetaCyc, so a group may be only a fragment of its pathway.

reaction | equation | compartment | EC | gene rule | PMID
Glycine C acetyltransferase  irreversible | L-2-Amino-3-oxobutanoate + CoA => Acetyl-CoA + Glycine | cytosol | 2.3.1.37 | WP_078715833.1 | -
HSDx | L-Homoserine + NAD+ <=> L-Aspartate 4-semialdehyde + H+ + NADH | cytosol | 1.1.1.3 | WP_078716502.1 | -
Threonine aldolase | L-Threonine => Acetaldehyde + Glycine | cytosol | 4.1.2.5 | WP_078715959.1 | -

Genes: WP_078715833.1, WP_078716502.1, WP_078715959.1

Subsystem: Glycine, serine, alanine, and threonine metabolism